Organism: Leishmania enriettii. Proteins placed by automatic annotation (unreviewed entries).

Member: glycine hydroxymethyltransferase (EC 2.1.2.1). Genes: CUR178_04614 (A0A836KR56), CUR178_04824 (A0A836KUG9)
  (6R)-5,10-methylene-5,6,7,8-tetrahydrofolate + glycine + H2O = (6S)-5,6,7,8-tetrahydrofolate + L-serine [RHEA:15481]
Other members. Genes: CUR178_00684 (A0A836G5W7), CUR178_03164 (A0A836GJ78)

Pathway: tetrahydrofolate interconversion (one-carbon metabolism) in Leishmania enriettii.
